Organism: Rattus norvegicus (translated from human by orthology)

Regulation collected from pathway and interaction resources:
- [this gene product] inhibits [this gene product] [SPIKE; PMID 11842116]
- [this gene product] represses transcription of [this gene product] [ExTRI, PAZAR, Pavlidis2021, TFe, DoRothEA confidence A; PMID 11842116, 12890672, 16052225, 17300785, 19604042, 23079673]
- Tcf3 induces transcription of [this gene product] [ExTRI, NTNU.Curated, Pavlidis2021; PMID 12890672, 17300785]
- Ascl1 (Achaete-scute homolog 1) induces transcription of [this gene product] [GEREDB, Pavlidis2021; PMID 19542360]
- Crebbp induces transcription of [this gene product] [SIGNOR, TRRUST; PMID 17300785]
- Myc (Myc proto-oncogene protein) induces transcription of [this gene product] [DoRothEA-A, HTRI, HTRIdb, RegNetwork, TRED, DoRothEA confidence A; PMID 12695333]
- Neurod1 (Neurogenic differentiation factor 1) induces transcription of [this gene product] [ExTRI, Pavlidis2021; PMID 12890672]
- Neurog3 induces transcription of [this gene product] [ExTRI, SIGNOR; PMID 17300785]
- Pou1f1 (Pituitary-specific positive transcription factor 1) induces transcription of [this gene product] [TRRUST, DoRothEA confidence D; PMID 8188699]
- Binding partners, no direction known: Ccnd1 [HPRD, Lit-BM-17, SPIKE; PMID 16569215]; Mpp3 [HPRD, SPIKE; PMID 16169070]; Sorbs1 [HPRD, SPIKE; PMID 12079283]; Tubb3 [HPRD, SPIKE; PMID 16169070, 17145710]

Target: Insm1
Identifier: A0A8I6GJX9